Activation of BIM and translocation to mitochondria

Organism: Canis familiaris
Source: Reactome R-CFA-111446; GO: positive regulation of protein localization to mitochondrion (GO:1903749)

Inferred computationally, by protein orthology, from the curated human pathway; names of forms and residue numbers follow that pathway's proteins.

Evidence (PubMed): 14634621, 14764673

Part of: Activation of BH3-only proteins

Steps in order:

Step 1. MAPK8 phosphorylates BCL2L11
Equation: BIM sequestered to dynein (DLC1) [plasma membrane] + ATP [cytosol] => Dynein (DLC1) on microtubules [plasma membrane] + p-BCL2L11 [cytosol] + ADP [cytosol]
Catalyst: MAPK8 [cytosol], protein serine/threonine kinase activity (EC 2.7.11.-)
Where:
  BIM sequestered to dynein (DLC1) = complex of Ghost homologue of microtubules, BCL2L11, DYNLL1
  Dynein (DLC1) on microtubules = complex of Ghost homologue of microtubules, DYNLL1
  p-BCL2L11: with phosphorylated residue
Evidence (PubMed): 12591950
Leads to: step 2

Step 2. Translocation of BIM to mitochondria
Equation: p-BCL2L11 [cytosol] => p-BCL2L11 [mitochondrial outer membrane]
Evidence (PubMed): 10198631
Leads on, in another pathway, to: BH3 only proteins associate with and inactivate anti-apoptotic BCL-XL (in BH3-only proteins associate with and inactivate anti-apoptotic BCL-2 members); BH3-only proteins associate with and inactivate anti-apoptotic BCL-2 (in BH3-only proteins associate with and inactivate anti-apoptotic BCL-2 members)

Members (3): BCL2L11, DYNLL1, MAPK8